RNA biosynthesis > transcriptional regulation (part 2 of 2)
Asparagus officinalis, MapMan bin assignment (PLAZA 5.0)

Identifier: 15.5
Parent bin: RNA biosynthesis
Child terms with annotated genes: RNA biosynthesis > transcriptional regulation > C2C2 transcription factor superfamily (38); RNA biosynthesis > transcriptional regulation > transcription factor (E2F) (7); RNA biosynthesis > transcriptional regulation > transcription factor (EIL) (5); RNA biosynthesis > transcriptional regulation > transcription factor (GRAS) (29); RNA biosynthesis > transcriptional regulation > transcription factor (HSF) (19); RNA biosynthesis > transcriptional regulation > transcription factor (MADS/AGL) (27); RNA biosynthesis > transcriptional regulation > transcription factor (C2H2-ZF) (54); RNA biosynthesis > transcriptional regulation > transcription factor (C3H-ZF) (35); RNA biosynthesis > transcriptional regulation > transcription factor (NAC) (98); RNA biosynthesis > transcriptional regulation > transcription factor (SBP) (16); RNA biosynthesis > transcriptional regulation > transcription factor (TCP) (8); RNA biosynthesis > transcriptional regulation > MYB  transcription factor superfamily (160); RNA biosynthesis > transcriptional regulation > transcription factor (Trihelix) (12); RNA biosynthesis > transcriptional regulation > transcription factor (TUB) (12); RNA biosynthesis > transcriptional regulation > WRKY transcription factor activity (61); RNA biosynthesis > transcriptional regulation > transcription factor (ARR-B) (11); RNA biosynthesis > transcriptional regulation > transcription factor (AS2/LOB) (20); RNA biosynthesis > transcriptional regulation > transcription factor (ARID) (5); RNA biosynthesis > transcriptional regulation > transcription factor (CAMTA) (4); RNA biosynthesis > transcriptional regulation > transcription factor (ELF3) (3); RNA biosynthesis > transcriptional regulation > transcription factor (GeBP) (4); RNA biosynthesis > transcriptional regulation > transcription factor (PHD) (3); RNA biosynthesis > transcriptional regulation > Homeobox  transcription factor superfamily (75); RNA biosynthesis > transcriptional regulation > transcription factor (bHLH) (127); RNA biosynthesis > transcriptional regulation > transcription factor (S1Fa) (3); RNA biosynthesis > transcriptional regulation > transcription factor (BBR/BPC) (5); RNA biosynthesis > transcriptional regulation > transcription factor (BSD) (10); RNA biosynthesis > transcriptional regulation > transcription factor (VOZ) (2); RNA biosynthesis > transcriptional regulation > transcription factor (OFP) (11); RNA biosynthesis > transcriptional regulation > phosphatase-type transcription factor (DBP) (5); RNA biosynthesis > transcriptional regulation > transcription factor (BZR) (7); RNA biosynthesis > transcriptional regulation > transcription factor (LIM) (6); RNA biosynthesis > transcriptional regulation > bZIP  transcription factor superfamily (54); RNA biosynthesis > transcriptional regulation > transcription factor (HRT) (1); RNA biosynthesis > transcriptional regulation > transcription factor (PLATZ) (11); RNA biosynthesis > transcriptional regulation > transcription factor (ULT) (2); RNA biosynthesis > transcriptional regulation > transcription factor (TIFY) (6); RNA biosynthesis > transcriptional regulation > transcription factor (FRS/FRF) (24); RNA biosynthesis > transcriptional regulation > transcription factor (SRS) (2); RNA biosynthesis > transcriptional regulation > transcription factor (HUA2) (3); RNA biosynthesis > transcriptional regulation > transcription factor (DPB3) (2); RNA biosynthesis > transcriptional regulation > NF-Y transcription factor complex (21); RNA biosynthesis > transcriptional regulation > B3  transcription factor superfamily (47); RNA biosynthesis > transcriptional regulation > GRF-GIF transcription factor complex (15); RNA biosynthesis > transcriptional regulation > transcriptional repression (29); RNA biosynthesis > transcriptional regulation > transcriptional co-activator (BET/GTE) (9); RNA biosynthesis > transcriptional regulation > transcriptional co-activator (P15) (3); RNA biosynthesis > transcriptional regulation > transcriptional co-regulator (Pirin) (3); RNA biosynthesis > transcriptional regulation > NIN-like  transcription factor superfamily (10); RNA biosynthesis > transcriptional regulation > AP2/ERF  transcription factor superfamily (45); RNA biosynthesis > transcriptional regulation > AHL transcription factor superfamily (6); RNA biosynthesis > transcriptional regulation > transcription factor (TCX/CPP) (8)

RNA biosynthesis > transcriptional regulation > transcription factor (CAMTA), continued:
- evm.TU.AsparagusV1_03.231.V1.1
- evm.TU.AsparagusV1_07.1311.V1.1
- evm.TU.AsparagusV1_03.1808.V1.1

RNA biosynthesis > transcriptional regulation > transcription factor (ELF3) (3):
evm.TU.AsparagusV1_01.2112.V1.1, evm.TU.AsparagusV1_05.2084.V1.1, evm.TU.AsparagusV1_01.2113.V1.1

RNA biosynthesis > transcriptional regulation > transcription factor (GeBP) (4):
- evm.TU.AsparagusV1_01.1945.V1.1
- evm.TU.AsparagusV1_03.1936.V1.1
- evm.TU.AsparagusV1_03.2865.V1.1
- evm.TU.AsparagusV1_07.1076.V1.1

RNA biosynthesis > transcriptional regulation > transcription factor (PHD) (3):
- evm.TU.AsparagusV1_10.1197.V1.1
- evm.TU.AsparagusV1_06.1557.V1.1
- evm.TU.AsparagusV1_09.322.V1.1

RNA biosynthesis > transcriptional regulation > Homeobox  transcription factor superfamily (75):
evm.TU.AsparagusV1_01.1050.V1.1, evm.TU.AsparagusV1_01.1976.V1.1, evm.TU.AsparagusV1_01.2060.V1.1, evm.TU.AsparagusV1_01.2248.V1.1, evm.TU.AsparagusV1_01.2431.V1.1, evm.TU.AsparagusV1_01.2664.V1.1, evm.TU.AsparagusV1_01.2745.V1.1, evm.TU.AsparagusV1_01.2873.V1.1, evm.TU.AsparagusV1_01.405.V1.1, evm.TU.AsparagusV1_01.597.V1.1, evm.TU.AsparagusV1_01.627.V1.1, evm.TU.AsparagusV1_02.276.V1.1, evm.TU.AsparagusV1_02.32.V1.1, evm.TU.AsparagusV1_02.425.V1.1, evm.TU.AsparagusV1_03.1001.V1.1, evm.TU.AsparagusV1_03.1002.V1.1, evm.TU.AsparagusV1_03.1221.V1.1, evm.TU.AsparagusV1_03.1712.V1.1, evm.TU.AsparagusV1_03.2139.V1.1, evm.TU.AsparagusV1_03.2407.V1.1, evm.TU.AsparagusV1_03.2711.V1.1, evm.TU.AsparagusV1_03.2814.V1.1, evm.TU.AsparagusV1_03.368.V1.1, evm.TU.AsparagusV1_03.43.V1.1, evm.TU.AsparagusV1_03.651.V1.1,
evm.TU.AsparagusV1_03.743.V1.1, evm.TU.AsparagusV1_04.1388.V1.1, evm.TU.AsparagusV1_04.1397.V1.1, evm.TU.AsparagusV1_04.1921.V1.1, evm.TU.AsparagusV1_04.2423.V1.1, evm.TU.AsparagusV1_04.2475.V1.1, evm.TU.AsparagusV1_04.3098.V1.1, evm.TU.AsparagusV1_04.3157.V1.1, evm.TU.AsparagusV1_04.52.V1.1, evm.TU.AsparagusV1_05.1361.V1.1, evm.TU.AsparagusV1_05.1878.V1.1, evm.TU.AsparagusV1_05.2922.V1.1, evm.TU.AsparagusV1_05.3179.V1.1, evm.TU.AsparagusV1_05.3318.V1.1, evm.TU.AsparagusV1_05.3507.V1.1, evm.TU.AsparagusV1_06.1227.V1.1, evm.TU.AsparagusV1_06.1919.V1.1, evm.TU.AsparagusV1_06.1965.V1.1, evm.TU.AsparagusV1_06.218.V1.1, evm.TU.AsparagusV1_07.10.V1.1, evm.TU.AsparagusV1_07.115.V1.1, evm.TU.AsparagusV1_07.1246.V1.1, evm.TU.AsparagusV1_07.1625.V1.1, evm.TU.AsparagusV1_07.2504.V1.1, evm.TU.AsparagusV1_07.2505.V1.1,
evm.TU.AsparagusV1_07.2698.V1.1, evm.TU.AsparagusV1_07.2728.V1.1, evm.TU.AsparagusV1_07.2991.V1.1, evm.TU.AsparagusV1_07.3111.V1.1, evm.TU.AsparagusV1_07.335.V1.1, evm.TU.AsparagusV1_07.3460.V1.1, evm.TU.AsparagusV1_07.3513.V1.1, evm.TU.AsparagusV1_07.3608.V1.1, evm.TU.AsparagusV1_07.3724.V1.1, evm.TU.AsparagusV1_08.1167.V1.1, evm.TU.AsparagusV1_08.1500.V1.1, evm.TU.AsparagusV1_08.194.V1.1, evm.TU.AsparagusV1_08.2604.V1.1, evm.TU.AsparagusV1_08.2605.V1.1, evm.TU.AsparagusV1_08.29.V1.1, evm.TU.AsparagusV1_08.3094.V1.1, evm.TU.AsparagusV1_08.330.V1.1, evm.TU.AsparagusV1_08.3506.V1.1, evm.TU.AsparagusV1_08.396.V1.1, evm.TU.AsparagusV1_08.397.V1.1, evm.TU.AsparagusV1_08.808.V1.1, evm.TU.AsparagusV1_09.137.V1.1, evm.TU.AsparagusV1_10.97.V1.1, evm.TU.AsparagusV1_Unassigned.1171.V1.1, evm.TU.AsparagusV1_Unassigned.962.V1.1

RNA biosynthesis > transcriptional regulation > transcription factor (bHLH) (127):
- evm.TU.AsparagusV1_01.1007.V1.1
- evm.TU.AsparagusV1_01.1472.V1.1
- evm.TU.AsparagusV1_01.2367.V1.1
- evm.TU.AsparagusV1_01.2554.V1.1
- evm.TU.AsparagusV1_01.2723.V1.1
- evm.TU.AsparagusV1_01.2737.V1.1
- evm.TU.AsparagusV1_01.2787.V1.1
- evm.TU.AsparagusV1_01.2944.V1.1
- evm.TU.AsparagusV1_01.3328.V1.1
- evm.TU.AsparagusV1_01.3639.V1.1
- evm.TU.AsparagusV1_01.455.V1.1
- evm.TU.AsparagusV1_01.55.V1.1
- evm.TU.AsparagusV1_01.569.V1.1
- evm.TU.AsparagusV1_01.635.V1.1
- evm.TU.AsparagusV1_01.782.V1.1
- evm.TU.AsparagusV1_02.1016.V1.1
- evm.TU.AsparagusV1_02.1045.V1.1
- evm.TU.AsparagusV1_02.1124.V1.1
- evm.TU.AsparagusV1_02.1212.V1.1
- evm.TU.AsparagusV1_02.1522.V1.1
- evm.TU.AsparagusV1_02.1606.V1.1
- evm.TU.AsparagusV1_02.2062.V1.1
- evm.TU.AsparagusV1_02.2269.V1.1
- evm.TU.AsparagusV1_02.270.V1.1
- evm.TU.AsparagusV1_02.450.V1.1
- evm.TU.AsparagusV1_02.451.V1.1
- evm.TU.AsparagusV1_02.743.V1.1
- evm.TU.AsparagusV1_02.896.V1.1
- evm.TU.AsparagusV1_03.1038.V1.1
- evm.TU.AsparagusV1_03.1407.V1.1
- evm.TU.AsparagusV1_03.1708.V1.1
- evm.TU.AsparagusV1_03.1873.V1.1
- evm.TU.AsparagusV1_03.1905.V1.1
- evm.TU.AsparagusV1_03.2136.V1.1
- evm.TU.AsparagusV1_03.2178.V1.1
- evm.TU.AsparagusV1_03.2376.V1.1
- evm.TU.AsparagusV1_03.2764.V1.1
- evm.TU.AsparagusV1_03.3193.V1.1
- evm.TU.AsparagusV1_03.330.V1.1
- evm.TU.AsparagusV1_03.383.V1.1
- evm.TU.AsparagusV1_03.596.V1.1
- evm.TU.AsparagusV1_03.73.V1.1
- evm.TU.AsparagusV1_03.768.V1.1
- evm.TU.AsparagusV1_03.79.V1.1
- evm.TU.AsparagusV1_03.899.V1.1
- evm.TU.AsparagusV1_03.908.V1.1
- evm.TU.AsparagusV1_03.947.V1.1
- evm.TU.AsparagusV1_03.995.V1.1
- evm.TU.AsparagusV1_04.1229.V1.1
- evm.TU.AsparagusV1_04.1557.V1.1
- evm.TU.AsparagusV1_04.1698.V1.1
- evm.TU.AsparagusV1_04.1803.V1.1
- evm.TU.AsparagusV1_04.2650.V1.1
- evm.TU.AsparagusV1_04.550.V1.1
- evm.TU.AsparagusV1_04.928.V1.1
- evm.TU.AsparagusV1_04.930.V1.1
- evm.TU.AsparagusV1_04.942.V1.1
- evm.TU.AsparagusV1_05.139.V1.1
- evm.TU.AsparagusV1_05.1417.V1.1
- evm.TU.AsparagusV1_05.159.V1.1
- evm.TU.AsparagusV1_05.160.V1.1
- evm.TU.AsparagusV1_05.1911.V1.1
- evm.TU.AsparagusV1_05.2023.V1.1
- evm.TU.AsparagusV1_05.2048.V1.1
- evm.TU.AsparagusV1_05.2233.V1.1
- evm.TU.AsparagusV1_05.2246.V1.1
- evm.TU.AsparagusV1_05.2397.V1.1
- evm.TU.AsparagusV1_05.2409.V1.1
- evm.TU.AsparagusV1_05.2412.V1.1
- evm.TU.AsparagusV1_05.251.V1.1
- evm.TU.AsparagusV1_05.3002.V1.1
- evm.TU.AsparagusV1_05.380.V1.1
- evm.TU.AsparagusV1_05.613.V1.1
- evm.TU.AsparagusV1_05.65.V1.1
- evm.TU.AsparagusV1_05.808.V1.1
- evm.TU.AsparagusV1_06.1754.V1.1
- evm.TU.AsparagusV1_06.1949.V1.1
- evm.TU.AsparagusV1_06.236.V1.1
- evm.TU.AsparagusV1_06.588.V1.1
- evm.TU.AsparagusV1_06.700.V1.1
- evm.TU.AsparagusV1_07.1066.V1.1
- evm.TU.AsparagusV1_07.1108.V1.1
- evm.TU.AsparagusV1_07.1274.V1.1
- evm.TU.AsparagusV1_07.1632.V1.1
- evm.TU.AsparagusV1_07.1634.V1.1
- evm.TU.AsparagusV1_07.1636.V1.1
- evm.TU.AsparagusV1_07.2426.V1.1
- evm.TU.AsparagusV1_07.2467.V1.1
- evm.TU.AsparagusV1_07.2491.V1.1
- evm.TU.AsparagusV1_07.2575.V1.1
- evm.TU.AsparagusV1_07.268.V1.1
- evm.TU.AsparagusV1_07.2771.V1.1
- evm.TU.AsparagusV1_07.3140.V1.1
- evm.TU.AsparagusV1_07.3195.V1.1
- evm.TU.AsparagusV1_07.3516.V1.1
- evm.TU.AsparagusV1_07.3861.V1.1
- evm.TU.AsparagusV1_07.3901.V1.1
- evm.TU.AsparagusV1_07.3911.V1.1
- evm.TU.AsparagusV1_07.430.V1.1
- evm.TU.AsparagusV1_07.555.V1.1
- evm.TU.AsparagusV1_08.1262.V1.1
- evm.TU.AsparagusV1_08.1428.V1.1
- evm.TU.AsparagusV1_08.1635.V1.1
- evm.TU.AsparagusV1_08.1856.V1.1
- evm.TU.AsparagusV1_08.2409.V1.1
- evm.TU.AsparagusV1_08.2640.V1.1
- evm.TU.AsparagusV1_08.2699.V1.1
- evm.TU.AsparagusV1_08.2989.V1.1
- evm.TU.AsparagusV1_08.299.V1.1
- evm.TU.AsparagusV1_08.3045.V1.1
- evm.TU.AsparagusV1_08.3407.V1.1
- evm.TU.AsparagusV1_08.3614.V1.1
- evm.TU.AsparagusV1_08.468.V1.1
- evm.TU.AsparagusV1_09.1462.V1.1
- evm.TU.AsparagusV1_09.570.V1.1
- evm.TU.AsparagusV1_09.596.V1.1
- evm.TU.AsparagusV1_09.607.V1.1
- evm.TU.AsparagusV1_09.609.V1.1
- evm.TU.AsparagusV1_10.1176.V1.1
- evm.TU.AsparagusV1_10.1666.V1.1
- evm.TU.AsparagusV1_10.1784.V1.1
- evm.TU.AsparagusV1_Unassigned.1070.V1.1
- evm.TU.AsparagusV1_Unassigned.405.V1.1
- evm.TU.AsparagusV1_Unassigned.619.V1.1
- evm.TU.AsparagusV1_Unassigned.849.V1.1
- evm.TU.AsparagusV1_Unassigned.852.V1.1
- evm.TU.AsparagusV1_Unassigned.978.V1.1

RNA biosynthesis > transcriptional regulation > transcription factor (S1Fa) (3):
evm.TU.AsparagusV1_05.539.V1.1, evm.TU.AsparagusV1_02.244.V1.1, evm.TU.AsparagusV1_07.503.V1.1

RNA biosynthesis > transcriptional regulation > transcription factor (BBR/BPC) (5):
- evm.TU.AsparagusV1_01.1251.V1.1
- evm.TU.AsparagusV1_03.1220.V1.1
- evm.TU.AsparagusV1_04.2708.V1.1
- evm.TU.AsparagusV1_04.970.V1.1
- evm.TU.AsparagusV1_07.3611.V1.1

RNA biosynthesis > transcriptional regulation > transcription factor (BSD) (10):
evm.TU.AsparagusV1_01.564.V1.1 evm.TU.AsparagusV1_03.3138.V1.1 evm.TU.AsparagusV1_05.2216.V1.1 evm.TU.AsparagusV1_05.1051.V1.1 evm.TU.AsparagusV1_07.902.V1.1 evm.TU.AsparagusV1_03.793.V1.1 evm.TU.AsparagusV1_04.2012.V1.1 evm.TU.AsparagusV1_08.1659.V1.1 evm.TU.AsparagusV1_08.1551.V1.1 evm.TU.AsparagusV1_07.901.V1.1

RNA biosynthesis > transcriptional regulation > transcription factor (VOZ) (2):
evm.TU.AsparagusV1_01.289.V1.1, evm.TU.AsparagusV1_Unassigned.201.V1.1

RNA biosynthesis > transcriptional regulation > transcription factor (OFP) (11):
- evm.TU.AsparagusV1_01.1554.V1.1
- evm.TU.AsparagusV1_07.556.V1.1
- evm.TU.AsparagusV1_01.2194.V1.1
- evm.TU.AsparagusV1_02.686.V1.1
- evm.TU.AsparagusV1_08.1903.V1.1
- evm.TU.AsparagusV1_04.723.V1.1
- evm.TU.AsparagusV1_08.379.V1.1
- evm.TU.AsparagusV1_02.361.V1.1
- evm.TU.AsparagusV1_02.775.V1.1
- evm.TU.AsparagusV1_09.107.V1.1
- evm.TU.AsparagusV1_08.759.V1.1

RNA biosynthesis > transcriptional regulation > phosphatase-type transcription factor (DBP) (5):
evm.TU.AsparagusV1_07.1151.V1.1 evm.TU.AsparagusV1_08.667.V1.1 evm.TU.AsparagusV1_08.818.V1.1 evm.TU.AsparagusV1_04.428.V1.1 evm.TU.AsparagusV1_05.214.V1.1

RNA biosynthesis > transcriptional regulation > transcription factor (BZR) (7):
- evm.TU.AsparagusV1_08.680.V1.1
- evm.TU.AsparagusV1_06.1246.V1.1
- evm.TU.AsparagusV1_01.2180.V1.1
- evm.TU.AsparagusV1_10.1525.V1.1
- evm.TU.AsparagusV1_Unassigned.438.V1.1
- evm.TU.AsparagusV1_08.1196.V1.1
- evm.TU.AsparagusV1_01.1948.V1.1

RNA biosynthesis > transcriptional regulation > transcription factor (LIM) (6):
- evm.TU.AsparagusV1_04.885.V1.1
- evm.TU.AsparagusV1_02.42.V1.1
- evm.TU.AsparagusV1_08.1088.V1.1
- evm.TU.AsparagusV1_08.3581.V1.1
- evm.TU.AsparagusV1_10.1634.V1.1
- evm.TU.AsparagusV1_03.3207.V1.1

RNA biosynthesis > transcriptional regulation > bZIP  transcription factor superfamily (54):
evm.TU.AsparagusV1_01.221.V1.1, evm.TU.AsparagusV1_01.2532.V1.1, evm.TU.AsparagusV1_01.2697.V1.1, evm.TU.AsparagusV1_01.376.V1.1, evm.TU.AsparagusV1_01.40.V1.1, evm.TU.AsparagusV1_01.444.V1.1, evm.TU.AsparagusV1_01.579.V1.1, evm.TU.AsparagusV1_02.1281.V1.1, evm.TU.AsparagusV1_02.1911.V1.1, evm.TU.AsparagusV1_02.2001.V1.1, evm.TU.AsparagusV1_02.2189.V1.1, evm.TU.AsparagusV1_02.2271.V1.1, evm.TU.AsparagusV1_02.618.V1.1, evm.TU.AsparagusV1_02.800.V1.1, evm.TU.AsparagusV1_03.1044.V1.1, evm.TU.AsparagusV1_03.144.V1.1, evm.TU.AsparagusV1_03.1735.V1.1, evm.TU.AsparagusV1_03.786.V1.1, evm.TU.AsparagusV1_04.1072.V1.1, evm.TU.AsparagusV1_04.3317.V1.1, evm.TU.AsparagusV1_04.3462.V1.1, evm.TU.AsparagusV1_04.646.V1.1, evm.TU.AsparagusV1_04.991.V1.1, evm.TU.AsparagusV1_05.1298.V1.1, evm.TU.AsparagusV1_05.1705.V1.1,
evm.TU.AsparagusV1_05.20.V1.1, evm.TU.AsparagusV1_05.2252.V1.1, evm.TU.AsparagusV1_05.2744.V1.1, evm.TU.AsparagusV1_05.3115.V1.1, evm.TU.AsparagusV1_05.3570.V1.1, evm.TU.AsparagusV1_06.1158.V1.1, evm.TU.AsparagusV1_06.1523.V1.1, evm.TU.AsparagusV1_07.1307.V1.1, evm.TU.AsparagusV1_07.1731.V1.1, evm.TU.AsparagusV1_07.1831.V1.1, evm.TU.AsparagusV1_07.2578.V1.1, evm.TU.AsparagusV1_07.2652.V1.1, evm.TU.AsparagusV1_07.2669.V1.1, evm.TU.AsparagusV1_07.2897.V1.1, evm.TU.AsparagusV1_07.3215.V1.1, evm.TU.AsparagusV1_07.770.V1.1, evm.TU.AsparagusV1_08.132.V1.1, evm.TU.AsparagusV1_08.2339.V1.1, evm.TU.AsparagusV1_08.3033.V1.1, evm.TU.AsparagusV1_08.3356.V1.1, evm.TU.AsparagusV1_09.129.V1.1, evm.TU.AsparagusV1_09.266.V1.1, evm.TU.AsparagusV1_09.43.V1.1, evm.TU.AsparagusV1_09.86.V1.1, evm.TU.AsparagusV1_10.1156.V1.1,
evm.TU.AsparagusV1_10.1220.V1.1, evm.TU.AsparagusV1_10.949.V1.1, evm.TU.AsparagusV1_Unassigned.285.V1.1, evm.TU.AsparagusV1_Unassigned.417.V1.1

RNA biosynthesis > transcriptional regulation > transcription factor (HRT) (1):
evm.TU.AsparagusV1_07.1806.V1.1

RNA biosynthesis > transcriptional regulation > transcription factor (PLATZ) (11):
- evm.TU.AsparagusV1_01.935.V1.1
- evm.TU.AsparagusV1_05.3312.V1.1
- evm.TU.AsparagusV1_08.236.V1.1
- evm.TU.AsparagusV1_04.3547.V1.1
- evm.TU.AsparagusV1_01.1639.V1.1
- evm.TU.AsparagusV1_10.354.V1.1
- evm.TU.AsparagusV1_05.1566.V1.1
- evm.TU.AsparagusV1_04.1696.V1.1
- evm.TU.AsparagusV1_01.99.V1.1
- evm.TU.AsparagusV1_04.945.V1.1
- evm.TU.AsparagusV1_06.127.V1.1

RNA biosynthesis > transcriptional regulation > transcription factor (ULT) (2):
- evm.TU.AsparagusV1_03.2235.V1.1
- evm.TU.AsparagusV1_06.282.V1.1

RNA biosynthesis > transcriptional regulation > transcription factor (TIFY) (6):
evm.TU.AsparagusV1_08.2655.V1.1, evm.TU.AsparagusV1_06.387.V1.1, evm.TU.AsparagusV1_08.2710.V1.1, evm.TU.AsparagusV1_06.516.V1.1, evm.TU.AsparagusV1_07.3426.V1.1, evm.TU.AsparagusV1_08.652.V1.1

RNA biosynthesis > transcriptional regulation > transcription factor (FRS/FRF) (24):
evm.TU.AsparagusV1_02.2202.V1.1, evm.TU.AsparagusV1_09.420.V1.1, evm.TU.AsparagusV1_09.511.V1.1, evm.TU.AsparagusV1_05.64.V1.1, evm.TU.AsparagusV1_08.60.V1.1, evm.TU.AsparagusV1_04.2873.V1.1, evm.TU.AsparagusV1_06.114.V1.1, evm.TU.AsparagusV1_04.2734.V1.1, evm.TU.AsparagusV1_01.1498.V1.1, evm.TU.AsparagusV1_07.683.V1.1, evm.TU.AsparagusV1_01.1989.V1.1, evm.TU.AsparagusV1_01.2093.V1.1, evm.TU.AsparagusV1_08.2722.V1.1, evm.TU.AsparagusV1_07.1875.V1.1, evm.TU.AsparagusV1_05.745.V1.1, evm.TU.AsparagusV1_02.665.V1.1, evm.TU.AsparagusV1_07.228.V1.1, evm.TU.AsparagusV1_06.957.V1.1, evm.TU.AsparagusV1_10.1548.V1.1, evm.TU.AsparagusV1_09.367.V1.1, evm.TU.AsparagusV1_07.1481.V1.1, evm.TU.AsparagusV1_04.980.V1.1, evm.TU.AsparagusV1_06.1945.V1.1, evm.TU.AsparagusV1_03.2883.V1.1

RNA biosynthesis > transcriptional regulation > transcription factor (SRS) (2):
evm.TU.AsparagusV1_04.3383.V1.1, evm.TU.AsparagusV1_07.1651.V1.1

RNA biosynthesis > transcriptional regulation > transcription factor (HUA2) (3):
- evm.TU.AsparagusV1_05.623.V1.1
- evm.TU.AsparagusV1_01.983.V1.1
- evm.TU.AsparagusV1_07.2272.V1.1

RNA biosynthesis > transcriptional regulation > transcription factor (DPB3) (2):
- evm.TU.AsparagusV1_01.2240.V1.1
- evm.TU.AsparagusV1_04.12.V1.1

RNA biosynthesis > transcriptional regulation > NF-Y transcription factor complex (21):
- evm.TU.AsparagusV1_08.983.V1.1
- evm.TU.AsparagusV1_05.2150.V1.1
- evm.TU.AsparagusV1_03.1059.V1.1
- evm.TU.AsparagusV1_01.2850.V1.1
- evm.TU.AsparagusV1_05.2813.V1.1
- evm.TU.AsparagusV1_06.14.V1.1
- evm.TU.AsparagusV1_01.516.V1.1
- evm.TU.AsparagusV1_Unassigned.965.V1.1
- evm.TU.AsparagusV1_07.2176.V1.1
- evm.TU.AsparagusV1_06.119.V1.1
- evm.TU.AsparagusV1_07.3627.V1.1
- evm.TU.AsparagusV1_01.3533.V1.1
- evm.TU.AsparagusV1_06.1857.V1.1
- evm.TU.AsparagusV1_01.664.V1.1
- evm.TU.AsparagusV1_02.232.V1.1
- evm.TU.AsparagusV1_08.2490.V1.1
- evm.TU.AsparagusV1_07.3403.V1.1
- evm.TU.AsparagusV1_03.129.V1.1
- evm.TU.AsparagusV1_08.1971.V1.1
- evm.TU.AsparagusV1_03.1292.V1.1
- evm.TU.AsparagusV1_06.468.V1.1

RNA biosynthesis > transcriptional regulation > B3  transcription factor superfamily (47):
- evm.TU.AsparagusV1_01.1784.V1.1
- evm.TU.AsparagusV1_01.3073.V1.1
- evm.TU.AsparagusV1_01.318.V1.1
- evm.TU.AsparagusV1_01.319.V1.1
- evm.TU.AsparagusV1_01.3190.V1.1
- evm.TU.AsparagusV1_01.829.V1.1
- evm.TU.AsparagusV1_01.95.V1.1
- evm.TU.AsparagusV1_01.96.V1.1
- evm.TU.AsparagusV1_02.1651.V1.1
- evm.TU.AsparagusV1_02.591.V1.1
- evm.TU.AsparagusV1_02.783.V1.1
- evm.TU.AsparagusV1_03.1157.V1.1
- evm.TU.AsparagusV1_03.2258.V1.1
- evm.TU.AsparagusV1_03.2280.V1.1
- evm.TU.AsparagusV1_04.2008.V1.1
- evm.TU.AsparagusV1_04.32.V1.1
- evm.TU.AsparagusV1_04.364.V1.1
- evm.TU.AsparagusV1_05.1534.V1.1
- evm.TU.AsparagusV1_05.2082.V1.1
- evm.TU.AsparagusV1_05.2962.V1.1
- evm.TU.AsparagusV1_05.751.V1.1
- evm.TU.AsparagusV1_05.767.V1.1
- evm.TU.AsparagusV1_05.768.V1.1
- evm.TU.AsparagusV1_05.86.V1.1
- evm.TU.AsparagusV1_06.1243.V1.1
- evm.TU.AsparagusV1_06.1244.V1.1
- evm.TU.AsparagusV1_06.1907.V1.1
- evm.TU.AsparagusV1_06.376.V1.1
- evm.TU.AsparagusV1_07.1491.V1.1
- evm.TU.AsparagusV1_07.2280.V1.1
- evm.TU.AsparagusV1_07.2290.V1.1
- evm.TU.AsparagusV1_07.3101.V1.1
- evm.TU.AsparagusV1_07.3452.V1.1
- evm.TU.AsparagusV1_07.3959.V1.1
- evm.TU.AsparagusV1_07.531.V1.1
- evm.TU.AsparagusV1_07.533.V1.1
- evm.TU.AsparagusV1_07.912.V1.1
- evm.TU.AsparagusV1_08.2693.V1.1
- evm.TU.AsparagusV1_08.517.V1.1
- evm.TU.AsparagusV1_09.1235.V1.1
- evm.TU.AsparagusV1_09.135.V1.1
- evm.TU.AsparagusV1_09.1392.V1.1
- evm.TU.AsparagusV1_09.291.V1.1
- evm.TU.AsparagusV1_09.96.V1.1
- evm.TU.AsparagusV1_10.1766.V1.1
- evm.TU.AsparagusV1_10.433.V1.1
- evm.TU.AsparagusV1_Unassigned.723.V1.1

RNA biosynthesis > transcriptional regulation > GRF-GIF transcription factor complex (15):
- evm.TU.AsparagusV1_01.2154.V1.1
- evm.TU.AsparagusV1_02.1744.V1.1
- evm.TU.AsparagusV1_03.1207.V1.1
- evm.TU.AsparagusV1_03.1398.V1.1
- evm.TU.AsparagusV1_03.2325.V1.1
- evm.TU.AsparagusV1_03.776.V1.1
- evm.TU.AsparagusV1_04.1009.V1.1
- evm.TU.AsparagusV1_04.1098.V1.1
- evm.TU.AsparagusV1_04.624.V1.1
- evm.TU.AsparagusV1_06.1956.V1.1
- evm.TU.AsparagusV1_06.437.V1.1
- evm.TU.AsparagusV1_07.3675.V1.1
- evm.TU.AsparagusV1_08.103.V1.1
- evm.TU.AsparagusV1_08.872.V1.1
- evm.TU.AsparagusV1_10.58.V1.1

RNA biosynthesis > transcriptional regulation > transcriptional repression (29):
- evm.TU.AsparagusV1_05.1717.V1.1
- evm.TU.AsparagusV1_05.3276.V1.1
- evm.TU.AsparagusV1_01.106.V1.1
- evm.TU.AsparagusV1_08.2861.V1.1
- evm.TU.AsparagusV1_01.2536.V1.1
- evm.TU.AsparagusV1_05.132.V1.1
- evm.TU.AsparagusV1_01.2203.V1.1
- evm.TU.AsparagusV1_01.2533.V1.1
- evm.TU.AsparagusV1_08.115.V1.1
- evm.TU.AsparagusV1_08.723.V1.1
- evm.TU.AsparagusV1_02.629.V1.1
- evm.TU.AsparagusV1_01.1131.V1.1
- evm.TU.AsparagusV1_03.3122.V1.1
- evm.TU.AsparagusV1_08.1738.V1.1
- evm.TU.AsparagusV1_07.2893.V1.1
- evm.TU.AsparagusV1_01.131.V1.1
- evm.TU.AsparagusV1_05.522.V1.1
- evm.TU.AsparagusV1_10.1105.V1.1
- evm.TU.AsparagusV1_05.1941.V1.1
- evm.TU.AsparagusV1_04.166.V1.1
- evm.TU.AsparagusV1_03.882.V1.1
- evm.TU.AsparagusV1_05.1948.V1.1
- evm.TU.AsparagusV1_09.1171.V1.1
- evm.TU.AsparagusV1_07.1976.V1.1
- evm.TU.AsparagusV1_04.2912.V1.1
- evm.TU.AsparagusV1_04.3042.V1.1
- evm.TU.AsparagusV1_01.465.V1.1
- evm.TU.AsparagusV1_03.2012.V1.1
- evm.TU.AsparagusV1_10.1002.V1.1

RNA biosynthesis > transcriptional regulation > transcriptional co-activator (BET/GTE) (9):
evm.TU.AsparagusV1_05.2018.V1.1, evm.TU.AsparagusV1_09.315.V1.1, evm.TU.AsparagusV1_04.516.V1.1, evm.TU.AsparagusV1_03.1149.V1.1, evm.TU.AsparagusV1_05.3551.V1.1, evm.TU.AsparagusV1_05.1724.V1.1, evm.TU.AsparagusV1_07.3811.V1.1, evm.TU.AsparagusV1_09.637.V1.1, evm.TU.AsparagusV1_09.316.V1.1

RNA biosynthesis > transcriptional regulation > transcriptional co-activator (P15) (3):
evm.TU.AsparagusV1_01.2626.V1.1, evm.TU.AsparagusV1_02.655.V1.1, evm.TU.AsparagusV1_05.2022.V1.1

RNA biosynthesis > transcriptional regulation > transcriptional co-regulator (Pirin) (3):
evm.TU.AsparagusV1_09.1655.V1.1 evm.TU.AsparagusV1_02.1561.V1.1 evm.TU.AsparagusV1_05.1259.V1.1

RNA biosynthesis > transcriptional regulation > NIN-like  transcription factor superfamily (10):
- evm.TU.AsparagusV1_01.2950.V1.1
- evm.TU.AsparagusV1_02.565.V1.1
- evm.TU.AsparagusV1_03.1219.V1.1
- evm.TU.AsparagusV1_03.30.V1.1
- evm.TU.AsparagusV1_04.1379.V1.1
- evm.TU.AsparagusV1_05.2067.V1.1
- evm.TU.AsparagusV1_06.464.V1.1
- evm.TU.AsparagusV1_09.500.V1.1
- evm.TU.AsparagusV1_09.501.V1.1
- evm.TU.AsparagusV1_10.237.V1.1

RNA biosynthesis > transcriptional regulation > AP2/ERF  transcription factor superfamily (45):
evm.TU.AsparagusV1_08.776.V1.1, evm.TU.AsparagusV1_05.2876.V1.1, evm.TU.AsparagusV1_Unassigned.595.V1.1, evm.TU.AsparagusV1_04.1932.V1.1, evm.TU.AsparagusV1_09.1164.V1.1, evm.TU.AsparagusV1_07.1224.V1.1, evm.TU.AsparagusV1_01.235.V1.1, evm.TU.AsparagusV1_09.541.V1.1, evm.TU.AsparagusV1_03.767.V1.1, evm.TU.AsparagusV1_03.1477.V1.1, evm.TU.AsparagusV1_08.3437.V1.1, evm.TU.AsparagusV1_05.2491.V1.1, evm.TU.AsparagusV1_05.443.V1.1, evm.TU.AsparagusV1_07.362.V1.1, evm.TU.AsparagusV1_01.2987.V1.1, evm.TU.AsparagusV1_07.2687.V1.1, evm.TU.AsparagusV1_02.1658.V1.1, evm.TU.AsparagusV1_05.477.V1.1, evm.TU.AsparagusV1_02.1837.V1.1, evm.TU.AsparagusV1_07.1015.V1.1, evm.TU.AsparagusV1_02.328.V1.1, evm.TU.AsparagusV1_03.1208.V1.1, evm.TU.AsparagusV1_10.1591.V1.1, evm.TU.AsparagusV1_01.137.V1.1, evm.TU.AsparagusV1_03.78.V1.1,
evm.TU.AsparagusV1_04.3243.V1.1, evm.TU.AsparagusV1_06.780.V1.1, evm.TU.AsparagusV1_08.2205.V1.1, evm.TU.AsparagusV1_09.1218.V1.1, evm.TU.AsparagusV1_02.1286.V1.1, evm.TU.AsparagusV1_03.1289.V1.1, evm.TU.AsparagusV1_05.2594.V1.1, evm.TU.AsparagusV1_08.1736.V1.1, evm.TU.AsparagusV1_02.1024.V1.1, evm.TU.AsparagusV1_01.2986.V1.1, evm.TU.AsparagusV1_08.559.V1.1, evm.TU.AsparagusV1_08.558.V1.1, evm.TU.AsparagusV1_10.1585.V1.1, evm.TU.AsparagusV1_03.2133.V1.1, evm.TU.AsparagusV1_05.3259.V1.1, evm.TU.AsparagusV1_08.2650.V1.1, evm.TU.AsparagusV1_06.348.V1.1, evm.TU.AsparagusV1_03.190.V1.1, evm.TU.AsparagusV1_04.1797.V1.1, evm.TU.AsparagusV1_03.2339.V1.1

RNA biosynthesis > transcriptional regulation > AHL transcription factor superfamily (6):
- evm.TU.AsparagusV1_01.1318.V1.1
- evm.TU.AsparagusV1_01.1555.V1.1
- evm.TU.AsparagusV1_01.3355.V1.1
- evm.TU.AsparagusV1_01.887.V1.1
- evm.TU.AsparagusV1_05.1471.V1.1
- evm.TU.AsparagusV1_08.960.V1.1

RNA biosynthesis > transcriptional regulation > transcription factor (TCX/CPP) (8):
- evm.TU.AsparagusV1_01.1764.V1.1
- evm.TU.AsparagusV1_01.450.V1.1
- evm.TU.AsparagusV1_03.530.V1.1
- evm.TU.AsparagusV1_05.1884.V1.1
- evm.TU.AsparagusV1_06.903.V1.1
- evm.TU.AsparagusV1_07.3250.V1.1
- evm.TU.AsparagusV1_08.708.V1.1
- evm.TU.AsparagusV1_09.1430.V1.1
